UMP biosynthesis via salvage pathway in Pontibacter mangrovi

Class: Pyrimidine metabolism. Proteins placed by automatic annotation (unreviewed entries).

Other members. Genes: FJM65_06815 (A0A501W8M9)
